stachyose degradation

Organism: Kalanchoe laxiflora
Source: KlaxifloraCyc enzyme list, placed on PMN pathways by enzyme name (computationally predicted pathway/genome database)

Identifier: PWY-6527
Pathway class: Sugar Degradation
Evidence in the reference record: computational

Summary (from the reference record of this pathway):
Translocation of raffinose and stachyose is pronounced in members of the Cucurbitaceae family. One of the photosynthetic products in Cucurbitaceae is translocated as raffinose and stachyose [PMID 12943544]. Galactose metabolism in fruits is poorly understood as compared to sucrose metabolism, Cucurbitaceae plants are excellent models to elucidate the various pathways of galactose metabolism, particularly those involved in fruit ripening [PMID 16829585]. This pathway describes the degradation of stachyose and raffinose and recruitment of α-D-galactose into the fruit sink where a series of enzymes phosphorylate them. Free galactose is not present in the sink tissues. The raffinose and stachyose oligosaccharides are first subjected to α-galactosidase activity, which release free galactose into the sink tissue. The pathway begins by the hydrolytic removal of α-D-galactose and is translocated into the fruit sink [PMID 16662141].

Steps:
1. stachyose + H2O => raffinose + α-D-galactopyranose (EC 3.2.1.22; RXN-11501)
   no enzyme is linked to this step in the database
2. raffinose + H2O => α-D-galactopyranose + sucrose (EC 3.2.1; RXN-11502)
   no enzyme is linked to this step in the database
3. α-D-galactopyranose + ATP => H+ + α-D-galactose 1-phosphate + ADP (EC 2.7.1.6; GALACTOKIN-RXN)
   enzyme: galactokinase, encoded by Kalax.0351s0055, Kalax.0485s0009
   follows step 4
4. H+ + α-D-galactose 1-phosphate + UTP => UDP-α-D-galactose + diphosphate (EC 2.7.7.10, 2.7.7.64; UTPHEXPURIDYLYLTRANS-RXN)
   enzyme: UDP-galactose pyrophosphorylase, encoded by Kalax.0036s0031, Kalax.0250s0023, Kalax.0056s0113, Kalax.0206s0047, Kalax.0552s0029, Kalax.0067s0093
   follows step 5
5. UDP-α-D-galactose <=> UDP-α-D-glucose (EC 5.1.3.2; UDPGLUCEPIM-RXN)
   enzyme: UDP-glucose 4-epimerase, encoded by Kalax.0116s0002, Kalax.0351s0055, Kalax.0305s0009, Kalax.0503s0035, Kalax.1059s0006, Kalax.0485s0009, Kalax.0425s0026, Kalax.0010s0280, Kalax.0262s0014, Kalax.0382s0016, Kalax.0382s0027, Kalax.0425s0015, Kalax.1498s0001
6. UDP-α-D-glucose + α-D-galactose 1-phosphate => UDP-α-D-galactose + α-D-glucopyranose 1-phosphate (EC 2.7.7.12; GALACTURIDYLYLTRANS-RXN)
   enzyme: UDP-glucose:alpha-D-galactose-1-phosphate uridylyltransferase, encoded by Kalax.1001s0007
   follows step 3
7. α-D-glucopyranose 1-phosphate + UTP + H+ <=> UDP-α-D-glucose + diphosphate (EC 2.7.7.64, 2.7.7.9; GLUC1PURIDYLTRANS-RXN)
   no enzyme is linked to this step in the database
   follows step 5, 3

Genes (20): Kalax.0351s0055, Kalax.0485s0009, Kalax.0036s0031, Kalax.0250s0023, Kalax.0056s0113, Kalax.0206s0047, Kalax.0552s0029, Kalax.0067s0093, Kalax.0116s0002, Kalax.0305s0009, Kalax.0503s0035, Kalax.1059s0006, Kalax.0425s0026, Kalax.0010s0280, Kalax.0262s0014, Kalax.0382s0016, Kalax.0382s0027, Kalax.0425s0015, Kalax.1498s0001, Kalax.1001s0007
